One subsystem of AGORA2 Klebsiella sp 1 1 55, a genome-scale metabolic model of Klebsiella sp 1 1 55, version 2.01: 6 reactions and 13 genes.
Reactions are grouped by the subsystem they have in other AGORA2 strains.

reaction | equation | compartment | EC | gene rule | PMID
S Propane 1 2 diol dehydratase | (S)-propane-1,2-diol -> H2O + Propanal | cytoplasm | 4.2.1.28 | 469608.3.peg.3119 and 469608.3.peg.3120 and 469608.3.peg.3121 | -
1,3-propanediol dehydrogenase | 3-Hydroxypropanal + H+ + NADH -> Propane-1,3-diol + NAD+ | cytoplasm | 1.1.1.202 | - | -
2-Oxobutanoate formate lyase | 2-Oxobutanoate + CoA -> Formate + Propanoyl-CoA | cytoplasm | 2.3.1.54 | 469608.3.peg.1950 or 469608.3.peg.2027 or 469608.3.peg.2101 or 469608.3.peg.398 or 469608.3.peg.9 | -
Phosphate acetyltransferase | phosphate + Propanoyl-CoA -> CoA + Propanoyl phosphate | cytoplasm | 2.3.1.8 | 469608.3.peg.969 | -
Propionate kinase | ADP + Propanoyl phosphate <-> ATP + Propionate | cytoplasm | 2.7.2.1 | 469608.3.peg.3136 or 469608.3.peg.397 or 469608.3.peg.397 or 469608.3.peg.970 | -
Acetate Coenzyme A Ligase (ADP-Forming) | ATP + CoA + Propionate -> ADP + phosphate + Propanoyl-CoA | cytoplasm | 6.2.1.13 | 469608.3.peg.4165 | -

Subsystem: Propanoate metabolism